DUMP biosynthesis in Treponema brennaborense DSM 12168

Class: Pyrimidine metabolism. Proteins placed by automatic annotation (unreviewed entries).

Sub-pathway: dUMP from dCTP (dUTP route)
Step 2 of 2: dUTP diphosphatase (EC 3.6.1.23). Genes: dut (Trebr_1252, F4LLL6)
  dUTP + H2O = dUMP + diphosphate + H(+) [RHEA:10248]
